Folate biosynthesis in Rhizorhabdus dicambivorans Ndbn-20

Genome GCF_002355275.1 (Alphaproteobacteria); 6 of 9 orthologous groups present.

- FolE, GTP cyclohydrolase I (COG0302; EC 3.5.4.16): CMV14_RS12055 (WP_066959331.1, 206 aa)
  GTP + H2O = 7,8-dihydroneopterin 3'-triphosphate + formate + H(+)
- FolB, Dihydroneopterin aldolase (COG1539; EC 4.1.2.25): CMV14_RS03825 (WP_066959597.1, 144 aa), CMV14_RS11575 (WP_066959039.1, 132 aa), CMV14_RS16140 (WP_066970023.1, 128 aa)
  7,8-dihydroneopterin = 6-hydroxymethyl-7,8-dihydropterin + glycolaldehyde
- FolK, 7,8-dihydro-6-hydroxymethylpterin-pyrophosphokinase (COG0801; EC 2.7.6.3): CMV14_RS08965 (WP_066964293.1, 160 aa)
  6-hydroxymethyl-7,8-dihydropterin + ATP = (7,8-dihydropterin-6-yl)methyl diphosphate + AMP + H(+)
- FolP, Dihydropteroate synthase (COG0294; EC 2.5.1.15): CMV14_RS17480 (WP_066962272.1, 372 aa)
  (7,8-dihydropterin-6-yl)methyl diphosphate + 4-aminobenzoate = 7,8-dihydropteroate + diphosphate
- FolC, Folylpolyglutamate synthase/Dihydrofolate synthase (COG0285; EC 6.3.2.12;EC 6.3.2.17): CMV14_RS01385 (WP_066959833.1, 441 aa)
  7,8-dihydropteroate + L-glutamate + ATP = 7,8-dihydrofolate + ADP + phosphate + H(+); (6S)-5,6,7,8-tetrahydrofolyl-(gamma-L-Glu)(n) + L-glutamate + ATP = (6S)-5,6,7,8-tetrahydrofolyl-(gamma-L-Glu)(n+1) + ADP + phosphate + H(+)
- FolA, Dihydrofolate reductase (COG0262; EC 1.5.1.3): CMV14_RS13230 (WP_066970053.1, 175 aa), CMV14_RS23120 (WP_066963614.1, 163 aa)
  (6S)-5,6,7,8-tetrahydrofolate + NADP(+) = 7,8-dihydrofolate + NADPH + H(+)
Not found in this genome: FolE2 (COG1469), NIF3 (COG0327), PhoA (COG1785)
